A KEGG organism pathway
Organism: Actinoalloteichus hoggarensis (Prokaryotes > Bacteria > Actinomycetota > Actinoalloteichus)
Derived from the reference map by orthology, which does not show that the pathway is active here.

Reactions
* Propenoyl-CoA <=> 3-Hydroxypropionyl-CoA. 3-Hydroxypropionyl-CoA <=> Propenoyl-CoA + H2O (R03045, EC 4.2.1.17). Catalysed by enoyl-CoA hydratase: AHOG_06140.
* beta-Alanine <=> 3-Oxopropanoate. beta-Alanine + 2-Oxoglutarate <=> 3-Oxopropanoate + L-Glutamate (R00908, EC 2.6.1.19). Catalysed by 4-aminobutyrate aminotransferase: davT (AHOG_10975).
* beta-Alanine => Pantothenate. ATP + (R)-Pantoate + beta-Alanine <=> AMP + Diphosphate + Pantothenate (R02473, EC 6.3.2.1). Catalysed by pantoate--beta-alanine ligase: panC (AHOG_01590).
* L-Aspartate => beta-Alanine. L-Aspartate <=> beta-Alanine + CO2 (R00489, EC 4.1.1.11, 4.1.1.15). Catalysed by aspartate 1-decarboxylase: panD (AHOG_01595); glutamate decarboxylase: gadB (AHOG_13445).
* 3-Ureidopropionate <=> beta-Alanine. 3-Ureidopropionate + H2O <=> beta-Alanine + CO2 + Ammonia (R00905, EC 3.5.1.6). Catalysed by beta-ureidopropionase / N-carbamoyl-L-amino-acid hydrolase: amaB (AHOG_24220).
* 3-Aminopropanal => beta-Alanine. 3-Aminopropanal + NAD+ + H2O <=> beta-Alanine + NADH + H+ (R00904, EC 1.2.1.3). Catalysed by aldehyde dehydrogenase (NAD+): ald1 (AHOG_07450), aldA (AHOG_25250), puuC (AHOG_13525).
* 4-Aminobutyraldehyde => 4-Aminobutanoate. 4-Aminobutyraldehyde + NAD+ + H2O <=> 4-Aminobutanoate + NADH + H+ (R02549, EC 1.2.1.3). Catalysed by aldehyde dehydrogenase (NAD+): ald1, aldA, puuC.

Name of this pathway: beta-Alanine metabolism - Actinoalloteichus hoggarensis
KEGG pathway ahg00410
Class: Metabolism > Metabolism of other amino acids
